Set: KEGG_DNA-DIRECTED_RNA_POLYMERASE_II_SUBUNIT_RPB7
Species: Populus trichocarpa
Database: PlantGSEA
Description: DNA-directed RNA polymerase II subunit RPB7

Genes (1):
Potri.001G377200
